A KEGG organism pathway
Organism: Balaenoptera acutorostrata scammoni (minke whale) (Eukaryotes > Animals > Mammals > Artiodactyla)
Derived from the reference map by orthology, which does not show that the pathway is active here.

Reaction sequence 1:
(1) Dolichyl phosphate D-mannose + [Protein]-L-serine => (Man)1 (Ser/Thr)1. Dolichyl phosphate D-mannose + [Protein]-L-serine <=> Dolichyl phosphate + G13027 (R07620, EC 2.4.1.109). Catalysed by dolichyl-phosphate-mannose-protein mannosyltransferase: POMT2 (103008355), POMT1 (103018656).
(2) (Man)1 (Ser/Thr)1 => (GlcNAc)1 (Man)1 (Ser/Thr)1. UDP-N-acetyl-D-glucosamine + G13027 <=> UDP + G13087 (R11407, EC 2.4.1.312). Catalysed by protein O-mannose beta-1,4-N-acetylglucosaminyltransferase: POMGNT2 (103020196).
(3) (GlcNAc)1 (Man)1 (Ser/Thr)1 => O-mannose core M3. G13087 + UDP-N-acetyl-D-galactosamine <=> O-mannose core M3 + UDP (R12292, EC 2.4.1.313). Catalysed by beta-1,3-N-acetylgalactosaminyltransferase 2: B3GALNT2 (103018636).
(4) O-mannose core M3 => Phospho-core M3. O-mannose core M3 + ATP <=> Phospho-core M3 + ADP (R12293, EC 2.7.1.183). Catalysed by glycoprotein-mannosyl O6-kinase: POMK (103009793).
(5) New starting compound: CTP + D-Ribitol 5-phosphate => CDP-ribitol. CTP + D-Ribitol 5-phosphate <=> Diphosphate + CDP-ribitol (R02921, EC 2.7.7.40). Catalysed by D-ribitol-5-phosphate cytidylyltransferase: CRPPA (103006306).
(6) CDP-ribitol + Phospho-core M3 => (GalNAc)1 (GlcNAc)1 (Man)1 (Rib-ol)1 (P)2 (Ser/Thr)1. Phospho-core M3 + CDP-ribitol <=> G13093 + CMP (R12294, EC 2.7.8.-). Catalysed by fukutin: FKTN (103001662).
(7) (GalNAc)1 (GlcNAc)1 (Man)1 (Rib-ol)1 (P)2 (Ser/Thr)1 => (GalNAc)1 (GlcNAc)1 (Man)1 (Rib-ol)2 (P)3 (Ser/Thr)1. G13093 + CDP-ribitol <=> G13094 + CMP (R12295, EC 2.7.8.-). Catalysed by fukutin-related protein: FKRP (103003058).
(8) (GalNAc)1 (GlcNAc)1 (Man)1 (Rib-ol)2 (P)3 (Ser/Thr)1 => (GalNAc)1 (GlcNAc)1 (Man)1 (Rib-ol)2 (Xyl)1 (P)3 (Ser/Thr)1. UDP-D-xylose + G13094 <=> UDP + G13095 (R12244, EC 2.4.2.61). Catalysed by alpha-dystroglycan beta1,4-xylosyltransferase: RXYLT1 (103019229).
(9) (GalNAc)1 (GlcNAc)1 (Man)1 (Rib-ol)2 (Xyl)1 (P)3 (Ser/Thr)1 => (GalNAc)1 (GlcA)1 (GlcNAc)1 (Man)1 (Rib-ol)2 (Xyl)1 (P)3 (Ser/Thr)1. G13095 + UDP-D-glucuronate <=> G13096 + UDP (R12296, EC 2.4.1.-). Catalysed by beta-1,4-glucuronyltransferase 1: B4GAT1 (103006629).
(10) (GalNAc)1 (GlcA)1 (GlcNAc)1 (Man)1 (Rib-ol)2 (Xyl)1 (P)3 (Ser/Thr)1 => (GalNAc)1 (GlcA)1 (GlcNAc)1 (Man)1 (Rib-ol)2 (Xyl)2 (P)3 (Ser/Thr)1. G13096 + UDP-D-xylose <=> G13097 + UDP (R12297, EC 2.4.2.-). Catalysed by glycosyltransferase-like protein LARGE: LARGE2 (103006978), LARGE1 (103020347).
(11) (GalNAc)1 (GlcA)1 (GlcNAc)1 (Man)1 (Rib-ol)2 (Xyl)2 (P)3 (Ser/Thr)1 => (GalNAc)1 (GlcA)2 (GlcNAc)1 (Man)1 (Rib-ol)2 (Xyl)2 (P)3 (Ser/Thr)1. G13097 + UDP-D-glucuronate <=> G13098 + UDP (R12298, EC 2.4.1.-). Catalysed by glycosyltransferase-like protein LARGE: LARGE2, LARGE1.

Further reactions:
* (Man)1 (Ser/Thr)1 => (GlcNAc)1 (Man)1 (Ser/Thr)1. UDP-N-acetyl-D-glucosamine + G13027 <=> UDP + G13026 (R07619, EC 2.4.1.-). Catalysed by beta-1,2-N-acetylglucosaminyltransferase: POMGNT1 (103007489).
* (GlcNAc)1 (Man)1 (Ser/Thr)1 => (GlcNAc)2 (Man)1 (Ser/Thr)1. UDP-N-acetyl-D-glucosamine + G13026 <=> UDP + G13028 (R07621, EC 2.4.1.-). Catalysed by mannosyl alpha-1,6-glycoprotein beta-1,6-N-acetyl-glucosaminyltransferase, isozyme B: MGAT5B (103007096).

Other genes on the map:
* B3GAT1 (103005848): beta-1,3-glucuronyltransferase 1 [K00735; EC 2.4.1.135]
* ST3GAL3 (103003034): ST3 beta-galactoside alpha-2,3-sialyltransferase 3 [K00781; EC 2.4.3.6]
* FUT9 (103013395): fucosyltransferase 9 [K03663; EC 2.4.1.152]
* B4GALT1 (102999260): beta-1,4-galactosyltransferase 1 [K07966; EC 2.4.1.22, 2.4.1.90, 2.4.1.38, 2.4.1.-]
* B4GALT2 (103001417): beta-1,4-galactosyltransferase 2 [K07967; EC 2.4.1.22, 2.4.1.90, 2.4.1.38, 2.4.1.-]
* B4GALT3 (103014433): beta-1,4-galactosyltransferase 3 [K07968; EC 2.4.1.90, 2.4.1.38, 2.4.1.-]
* CHST10 (103005256): carbohydrate 3-sulfotransferase 10 [K09674; EC 2.8.2.-]

This pathway is Mannose type O-glycan biosynthesis - Balaenoptera acutorostrata scammoni (minke whale).
KEGG pathway bacu00515
Class: Metabolism > Glycan biosynthesis and metabolism

Biosynthesis of mammalian O-mannosyl glycans is initiated by the transfer of mannose from mannose-P-Dol to serine or threonine residue, followed by extensions with N-acetylglucosamine (GlcNAc) and galactose (Gal) to generate core M1, M2 and M3 glycans. Core M1 and M2 glycans can then be further attached by fucose residues, sialic acid terminals and sulfatded glucuroinc acid terminals. Core M3 glycan is involved in the synthesis of alpha-dystroglycan, a heavily glycosylated protein found in muscle and brain tissues. Core M3 glycan contains a tandem repeat of ribitol 5-phosphate (Rbo5P) and -alpha3-GlcA-beta3-Xyl- repeating structures. Defects of genes encoding core glycans and modified core M3 glycans are associated with various congenital diseases, such as muscular dystrophies caused by reduced O-mannosylation of alpha-dystroglycan in skeletal muscles.

Modules complete in this genome:
* O-glycan biosynthesis, mannose type (core M3) (M00872)
